MapMan bin: RNA processing > pre-mRNA splicing > U2-type-intron-specific major spliceosome > U2 small nuclear ribonucleoprotein particle (snRNP) > snRNP-associated protein (SR140)
Species: Lotus japonicus
Database: MapMan bin assignment (PLAZA 5.0)
Identifier: 16.2.1.2.10
Parent bin: RNA processing > pre-mRNA splicing > U2-type-intron-specific major spliceosome > U2 small nuclear ribonucleoprotein particle (snRNP)

Genes assigned to this bin (1):
- Lj4g0016988
